One subsystem of AGORA2 Streptococcus lutetiensis ERR2230054, a genome-scale metabolic model of Streptococcus lutetiensis ERR2230054, version 2.01: 5 reactions and 7 genes.

reaction | equation | compartment | EC | gene rule | PMID
D-Fructose 1-Phosphate D-Glyceraldehyde-3-Phosphate-Lyase | D-Fructose 1-phosphate ⇌ Dihydroxyacetone phosphate + D-Glyceraldehyde | cytosol | 4.1.2.13 | ERR2230054.contigs.RAST.CDS.469 or ERR2230054.contigs.RAST.CDS.477 | -
Hexokinase (D-Fructose:ATP) | ATP + D-Fructose → ADP + D-Fructose 6-phosphate + proton | cytosol | 2.7.1.1, 2.7.1.4 | ERR2230054.contigs.RAST.CDS.1094 or ERR2230054.contigs.RAST.CDS.200 | -
D-Fructose-6-phosphate D-erythrose-4-phosphate-lyase | D-Fructose 6-phosphate + hydrogenphosphate → Acetyl phosphate + D-Erythrose 4-phosphate + Water | cytosol | 4.1.2.22 | ERR2230054.contigs.RAST.CDS.2057 | -
Mannose-6-Phosphate Isomerase | D-Mannose 6-phosphate ⇌ D-Fructose 6-phosphate | cytosol | 5.3.1.8 | ERR2230054.contigs.RAST.CDS.2605 | -
Alpha-galactosidase (EC 3.2.1.22) | Water + mannotriose (beta-1,4) ⇌ D-Galactose + Melibiose | cytosol | 3.2.1.22 | ERR2230054.contigs.RAST.CDS.2626 | -

Genes: ERR2230054.contigs.RAST.CDS.2057, ERR2230054.contigs.RAST.CDS.469, ERR2230054.contigs.RAST.CDS.477, ERR2230054.contigs.RAST.CDS.1094, ERR2230054.contigs.RAST.CDS.200, ERR2230054.contigs.RAST.CDS.2605, ERR2230054.contigs.RAST.CDS.2626

Subsystem: Fructose and mannose metabolism